Virion - Flavivirus and Alphavirus - Leptonychotes weddellii (Weddell seal)
KEGG pathway lww03264
Organism: Leptonychotes weddellii (Weddell seal) (Eukaryotes > Animals > Mammals > Carnivora)
Genes are placed on KEGG's reference pathway by orthology. The organism may not use every step.
Class: Genetic Information Processing > Information processing in viruses

[Genes]
TYRO3 (102745878): tyrosine-protein kinase receptor TYRO3 isoform X2 [K05116; EC 2.7.10.1]
CD209 (102743181): CD209 antigen-like protein E isoform X1 [K06563]
PHB1 (102744990): prohibitin [K17080]
HAVCR1 (102738362): hepatitis A virus cellular receptor 1 isoform X1 [K20413]
MXRA8 (102725790): matrix remodeling-associated protein 8 [K24402]
